IMP biosynthesis via de novo pathway in Clostridium butyricum E4 str. BoNT E BL5262

Class: Purine metabolism. Proteins placed by automatic annotation (unreviewed entries).

Sub-pathway: IMP from 5-formamido-1-(5-phospho-D-ribosyl)imidazole-4-carboxamide
Step 1 of 1: IMP cyclohydrolase (EC 3.5.4.10); phosphoribosylaminoimidazolecarboxamide formyltransferase (EC 2.1.2.3). Genes: purH (CLP_2783, C4IHQ2)
  IMP + H2O = 5-formamido-1-(5-phospho-D-ribosyl)imidazole-4-carboxamide [RHEA:18445]
  (6R)-10-formyltetrahydrofolate + 5-amino-1-(5-phospho-beta-D-ribosyl)imidazole-4-carboxamide = 5-formamido-1-(5-phospho-D-ribosyl)imidazole-4-carboxamide + (6S)-5,6,7,8-tetrahydrofolate [RHEA:22192]

Sub-pathway: N(1)-(5-phospho-D-ribosyl)glycinamide from 5-phospho-alpha-D-ribose 1-diphosphate
Step 1 of 2: amidophosphoribosyltransferase (EC 2.4.2.14). Genes: purF (CLP_2786, C4IHQ5)
  5-phospho-beta-D-ribosylamine + L-glutamate + diphosphate = 5-phospho-alpha-D-ribose 1-diphosphate + L-glutamine + H2O [RHEA:14905]
Step 2 of 2: phosphoribosylamine--glycine ligase (EC 6.3.4.13). Genes: purD (CLP_2782, C4IHQ1)
  5-phospho-beta-D-ribosylamine + glycine + ATP = N(1)-(5-phospho-beta-D-ribosyl)glycinamide + ADP + phosphate + H(+) [RHEA:17453]

Sub-pathway: N(2)-formyl-N(1)-(5-phospho-D-ribosyl)glycinamide from N(1)-(5-phospho-D-ribosyl)glycinamide (10-formyl THF route)
Step 1 of 1: phosphoribosylglycinamide formyltransferase 1 (EC 2.1.2.2). Genes: purN (CLP_2784, C4IHQ3)
  N(1)-(5-phospho-beta-D-ribosyl)glycinamide + (6R)-10-formyltetrahydrofolate = N(2)-formyl-N(1)-(5-phospho-beta-D-ribosyl)glycinamide + (6S)-5,6,7,8-tetrahydrofolate + H(+) [RHEA:15053]

Sub-pathway: 5-amino-1-(5-phospho-D-ribosyl)imidazole from N(2)-formyl-N(1)-(5-phospho-D-ribosyl)glycinamide
Step 2 of 2: phosphoribosylformylglycinamidine cyclo-ligase (EC 6.3.3.1). Genes: purM (CLP_2785, C4IHQ4)
  2-formamido-N(1)-(5-O-phospho-beta-D-ribosyl)acetamidine + ATP = 5-amino-1-(5-phospho-beta-D-ribosyl)imidazole + ADP + phosphate + H(+) [RHEA:23032]

Sub-pathway: 5-amino-1-(5-phospho-D-ribosyl)imidazole-4-carboxylate from 5-amino-1-(5-phospho-D-ribosyl)imidazole (N5-CAIR route)
Step 2 of 2: 5-(carboxyamino)imidazole ribonucleotide mutase (EC 5.4.99.18). Genes: purE (CLP_2788, C4IHQ7)
  5-carboxyamino-1-(5-phospho-D-ribosyl)imidazole + H(+) = 5-amino-1-(5-phospho-D-ribosyl)imidazole-4-carboxylate [RHEA:13193]

Sub-pathway: 5-amino-1-(5-phospho-D-ribosyl)imidazole-4-carboxamide from 5-amino-1-(5-phospho-D-ribosyl)imidazole-4-carboxylate
Step 1 of 2: phosphoribosylaminoimidazolesuccinocarboxamide synthase (EC 6.3.2.6). Genes: purC (CLP_2787, C4IHQ6)
  5-amino-1-(5-phospho-D-ribosyl)imidazole-4-carboxylate + L-aspartate + ATP = (2S)-2-[5-amino-1-(5-phospho-beta-D-ribosyl)imidazole-4-carboxamido]succinate + ADP + phosphate + 2 H(+) [RHEA:22628]
Step 2 of 2: adenylosuccinate lyase (EC 4.3.2.2). Genes: purB (CLP_2484, C4IJ95)
  (2S)-2-[5-amino-1-(5-phospho-beta-D-ribosyl)imidazole-4-carboxamido]succinate = 5-amino-1-(5-phospho-beta-D-ribosyl)imidazole-4-carboxamide + fumarate [RHEA:23920]
  N(6)-(1,2-dicarboxyethyl)-AMP = fumarate + AMP [RHEA:16853]
